Clusters of the STRING functional association network
Organism: Drosophila melanogaster
Each line gives the genes, then the name.

CG7896, conv, Cirl, Ten-m, Ten-a -> YD repeat, and GAIN domain, N-terminal
vnd, brk, btd, zld, ara, caup, Doc3, Doc1, Doc2, bin, slp1, odd, sob, hkb, mid, Hand, prd, sna, Dfd, Antp, bcd, zen, lab, hb, hth, Ho, ems, Ubx, abd-A, tin, bap, Dr, tll, tsh, eve, zfh2, pb, HLH54F, salm, Poxm, nub, salr, homer, Ptx1, SoxN, slou, shn, Mef2, bi, exd, ind, pdm2, CG43675, kni, twi, Abd-B, Scr -> Mixed, incl. Homeobox, conserved site, and T-box superfamily
vnd, brk, btd, zld, Doc3, Doc1, Doc2, bin, slp1, odd, sob, hkb, mid, Hand, prd, sna, Dfd, Antp, bcd, zen, lab, hb, hth, Ho, ems, Ubx, abd-A, tin, bap, tll, tsh, eve, zfh2, pb, HLH54F, salm, nub, salr, homer, SoxN, shn, Mef2, bi, exd, ind, pdm2, CG43675, kni, twi, Abd-B, Scr -> Mixed, incl. Homeobox, conserved site, and T-box superfamily
vnd, brk, btd, zld, slp1, odd, sob, hkb, prd, sna, Dfd, Antp, bcd, zen, lab, hb, hth, Ho, ems, Ubx, abd-A, tll, tsh, eve, zfh2, pb, salm, nub, salr, homer, SoxN, shn, bi, exd, ind, pdm2, kni, twi, Abd-B, Scr -> Head segmentation, and Homeobox, conserved site
vnd, brk, btd, zld, slp1, odd, sob, hkb, prd, sna, bcd, zen, hb, ems, tll, eve, SoxN, shn, ind, kni, twi -> Mixed, incl. Pair-rule protein, and Ectoderm and mesoderm interaction
btd, slp1, odd, sob, hkb, prd, bcd, hb, ems, tll, eve, kni -> Mixed, incl. Pair-rule protein, and Anterior head development
slp1, hkb, bcd, hb, tll, kni -> Zygotic determination of anterior/posterior axis, embryo, and Forkhead box protein G1
vnd, brk, sna, zen, shn, twi -> Mixed, incl. Ectoderm and mesoderm interaction, and Mitotic cohesin loading
Dfd, Antp, lab, hth, Ho, Ubx, abd-A, tsh, zfh2, pb, salm, nub, salr, homer, bi, exd, pdm2, Abd-B, Scr -> Mixed, incl. Homeobox protein, antennapedia type, conserved site, and Oenocyte differentiation
Dfd, Antp, lab, hth, Ubx, abd-A, tsh, pb, exd, Abd-B, Scr -> Homeobox protein, antennapedia type, conserved site, and Positive regulation of cell proliferation involved in compound eye morphogenesis
Antp, hth, abd-A, exd, Abd-B -> Specification of segmental identity, antennal segment, and Dorsal vessel heart proper cell fate commitment
RpI135, CG3756, CG13773, CG18600, RpI12, RpI1, l(2)37Cg -> RNA polymerase I complex
zfh2, salm, nub, salr, bi, pdm2 -> POU domain, and Antennal joint development
bin, mid, Hand, tin, bap, HLH54F, Mef2 -> Mixed, incl. Transcription factor, MADS-box, and Neuroblast fate specification
ara, caup, Dr, Poxm, Ptx1, slou -> Mixed, incl. Iroquois-class homeodomain protein, and Muscle cell fate determination
toe, Six4, eya, dac, danr, sv, so, dan, tio, eyg -> Mixed, incl. Homeobox protein SIX1, N-terminal SD domain, and Paired box
Six4, eya, dac, sv, so -> Homeobox protein SIX1, N-terminal SD domain, and Pigment cell differentiation
toe, danr, dan, tio, eyg -> CENP-B N-terminal DNA-binding domain, and Teashirt family
Lim1, Chi, acj6, B-H2, B-H1, HGTX, exex, al, zf30C, Oli, tup, sim, C15, ap, onecut, bsh, Dbx, Lim3, Ssdp, Awh, Hmx, Fer1, pdm3, otp, Mlp60A, CG5708 -> Homeobox domain, and Sequence-specific single stranded DNA binding
Lim1, Chi, HGTX, exex, Oli, tup, ap, Lim3, Ssdp, Fer1, Mlp60A, CG5708 -> Mixed, incl. LIM domain, and Sequence-specific single stranded DNA binding
Lim1, Chi, ap, Ssdp, Mlp60A, CG5708 -> Mixed, incl. Haltere morphogenesis, and Sequence-specific single stranded DNA binding
HGTX, exex, Oli, tup, Lim3, Fer1 -> Mixed, incl. Notum cell fate specification, and Neuroendocrine cell differentiation
acj6, zf30C, sim, onecut, pdm3, otp -> Lambda repressor-like, DNA-binding domain superfamily, and PAS fold-3
CG14079, esg, Sox100B, Sox15, Sox21a, Sox14 -> High mobility group, and Myosin light chain binding
ac, sc, l(1)sc, ase, emc, nerfin-1, tap, Brd, sens, wor, amos, ato, FBgn0002734, FBgn0002735, FBgn0002732, E(spl)m3-HLH, E(spl)m6-BFM, E(spl)m7-HLH, E(spl)m8-HLH, E(spl)m5-HLH, E(spl)m4-BFM, E(spl)m2-BFM, FBgn0002733, cato, dpn, Eato, Ocho, erm, insb, da -> Helix-loop-helix DNA-binding domain superfamily, and Enhancer of split M4 family
ac, sc, l(1)sc, ase, emc, nerfin-1, tap, sens, wor, amos, ato, cato, dpn, Eato, erm, insb, da -> Mixed, incl. Malpighian tubule tip cell differentiation, and Sensory organ precursor cell fate determination
ac, sc, l(1)sc, emc, sens, amos, ato, cato, Eato, da -> Mixed, incl. Malpighian tubule tip cell differentiation, and bHLH transcription factor binding
ac, sc, l(1)sc, emc, da -> Malpighian tubule tip cell differentiation
CG7099, l(2)37Cd, CG42588, CG8950, CG42516 -> Transcription factor TFIIIC complex
ase, wor, dpn, erm, insb -> Mixed, incl. Axonogenesis involved in innervation, and Sex determination, establishment of X:A ratio
Brd, FBgn0002734, FBgn0002735, FBgn0002732, E(spl)m3-HLH, E(spl)m7-HLH, E(spl)m8-HLH, E(spl)m5-HLH, E(spl)m4-BFM, E(spl)m2-BFM, FBgn0002733 -> Orange domain, and Enhancer of split M4 family
FBgn0002732, E(spl)m3-HLH, E(spl)m7-HLH, E(spl)m2-BFM, FBgn0002733 -> Enhancer of split M4 family, and Orange domain
gsb, CG13131, kek2, lov, kek1 -> Mixed, incl. Regulation of epidermal growth factor-activated receptor activity, and Negative gravitaxis
ru, stet, rho-4, Krn, aos, S, grk, spi, rho, CG32320 -> Epidermal growth factor receptor ligand maturation, and Protein Gurken/Spitz
aos, S, grk, spi, rho -> Determination of dorsal identity, and Stem cell fate commitment
fz4, dsh, CkIalpha, por, fu, Notum, wls, smo, disp, ihog, wg, Ror, Su(fu), wntD, Apc, Axn, gskt, pygo, arr, sca, Wnt2, cos, lgs, ci, Wnt4, ptc, gro, rdx, hh, pan, fz3, Wnt10, Wnt6, fz, fz2, drl, sgg, boi, dnt, shf, Wnt5, Gli, Apc2, nmo -> Wnt signaling pathway, and Smoothened signaling pathway
fz4, dsh, CkIalpha, por, Notum, wls, wg, Ror, wntD, Apc, Axn, gskt, pygo, arr, Wnt2, lgs, Wnt4, gro, pan, fz3, Wnt10, Wnt6, fz, fz2, drl, sgg, dnt, shf, Wnt5, Apc2 -> Canonical Wnt signaling pathway, and Beta-catenin destruction complex
fz4, dsh, por, Notum, wls, wg, Ror, wntD, arr, Wnt2, Wnt4, fz3, Wnt10, Wnt6, fz, fz2, drl, dnt, shf, Wnt5 -> Canonical Wnt signaling pathway, and WIF domain
fz4, dsh, wls, wg, Ror, wntD, arr, Wnt2, Wnt4, fz3, fz, fz2, drl, dnt, Wnt5 -> Canonical Wnt signaling pathway, and Wnt-inhibitory factor-1 like domain
fz4, dsh, wls, wg, wntD, arr, Wnt2, Wnt4, fz, fz2 -> Canonical Wnt signaling pathway
